AGORA2 Leuconostoc mesenteroides subsp mesenteroides ATCC 8293: Pentose phosphate pathway
Organism: Leuconostoc mesenteroides subsp mesenteroides ATCC 8293
19 reactions and 22 genes.
Reactions are grouped by the subsystem they have in other AGORA2 strains.

1. Deoxyribokinase, EC 2.7.1.15
   ATP + 2-deoxy-D-ribose → 2-deoxy-D-ribose 5-phosphate(2-) + ADP + H+  (cytoplasm)
   Genes: rbsK or rbsK or rbsK or rbsK
   Rhea 30874; KEGG R02750; MetaNetX MNXR97781

2. glucose 6-phosphate dehydrogenase
   D-Glucose 6-phosphate + NADP+ → 6-phospho-D-glucono-1,5-lactone + H+ + NADPH  (cytoplasm)
   Genes: zwf or zwf

3. 6-Phosphogluconolactonase, EC 3.1.1.31
   6-phospho-D-glucono-1,5-lactone + H2O → 6-Phospho-D-gluconate + H+  (cytoplasm)
   Genes: 203120.7.652_32.peg
   Rhea 12559; KEGG R02035; MetaNetX MNXR102539

4. 6-phosphogluconate dehydratase, EC 4.2.1.12
   6-Phospho-D-gluconate → 2-Dehydro-3-deoxy-D-gluconate 6-phosphate + H2O  (cytoplasm)
   Genes: 203120.7.1996_2.peg
   MetaNetX MNXR1874

5. Phosphogluconate Dehydrogenase, EC 1.1.1.351, 1.1.1.44
   6-Phospho-D-gluconate + NADP+ → CO2 + NADPH + D-ribulose 5-phosphate(2-)  (cytoplasm)
   Genes: 203120.7.548_18.peg or 203120.7.921_18.peg
   Rhea 10119; KEGG R01528; MetaNetX MNXR100389

6. Ribulose 5-Phosphate 3-Epimerase, EC 5.1.3.1
   D-ribulose 5-phosphate(2-) ⇌ D-xylulose 5-phosphate(2-)  (cytoplasm)
   Genes: rpe or rpe or LEUM_RS06945 or LEUM_RS06945
   KEGG R01529; MetaNetX MNXR104083

7. Transketolase, EC 2.2.1.1
   alpha-D-Ribose 5-phosphate + D-xylulose 5-phosphate(2-) ⇌ Glyceraldehyde 3-phosphate + Sedoheptulose 7-phosphate  (cytoplasm)
   Genes: 203120.7.1166_42.peg
   MetaNetX MNXR104868

8. Transketolase, EC 2.2.1.1
   D-Erythrose 4-phosphate + D-xylulose 5-phosphate(2-) ⇌ D-Fructose 6-phosphate + Glyceraldehyde 3-phosphate  (cytoplasm)
   Genes: 203120.7.1166_42.peg
   KEGG R01830; MetaNetX MNXR104869

9. ATPSedoheptulose 7-phosphate 1-phosphotransferase, EC 2.7.1.11
   ATP + Sedoheptulose 7-phosphate → ADP + H+ + Sedoheptulose 1,7-bisphosphate  (cytoplasm)
   Genes: LEUM_RS01415 or LEUM_RS03015
   MetaNetX MNXR4174

10. D-Xylulose 5-phosphate D-glyceraldehyde-3-phosphate-lyase, EC 4.1.2.22
   phosphate + D-xylulose 5-phosphate(2-) → Acetyl phosphate + Glyceraldehyde 3-phosphate + H2O  (cytoplasm)
   Genes: LEUM_RS09550 or LEUM_RS07115 or LEUM_RS09550 or LEUM_RS07115
   MetaNetX MNXR79509

11. Ribose-5-Phosphate Isomerase, EC 5.3.1.6
   alpha-D-Ribose 5-phosphate ⇌ D-ribulose 5-phosphate(2-)  (cytoplasm)
   Genes: 203120.7.788_39.peg
   MetaNetX MNXR104084

12. gluconokinase, EC 2.7.1.12
   ATP + D-gluconate → 6-Phospho-D-gluconate + ADP + H+  (cytoplasm)
   Genes: gntK or gntK
   Rhea 19436; KEGG R01737; MetaNetX MNXR100390

13. ATP:Sedoheptulose 1-Phosphotransferase, EC 2.7.1.3
   Sedoheptulose + ATP ⇌ Sedoheptulose 1-phosphate + ADP + H+  (cytoplasm)
   Genes: LEUM_RS09160
   KEGG R03819

14. Phosphopentomutase, EC 5.4.2.-, 5.4.2.2, 5.4.2.7
   alpha-D-Ribose 1-phosphate ⇌ alpha-D-Ribose 5-phosphate  (cytoplasm)
   Genes: pgmB or pgmB or pgmB or pgmB
   MetaNetX MNXR103115

15. Phosphoribosylpyrophosphate Synthetase, EC 2.7.6.1
   ATP + alpha-D-Ribose 5-phosphate ⇌ AMP + H+ + 5-Phospho-alpha-D-ribose 1-diphosphate  (cytoplasm)
   Genes: LEUM_RS03400 or LEUM_RS09500 or LEUM_RS03400 or LEUM_RS09500
   MetaNetX MNXR103215

16. Ribokinase, EC 2.7.1.15
   ATP + D-ribose → ADP + H+ + alpha-D-Ribose 5-phosphate  (cytoplasm)
   Genes: rbsK or rbsK or rbsK or rbsK
   MetaNetX MNXR103431

17. D-Ribulokinase, EC 2.7.1.47
   ATP + D-ribulose → ADP + H+ + D-ribulose 5-phosphate(2-)  (cytoplasm)
   Genes: LEUM_RS04165 or thiM or thiM or thiM or thiM

18. L-ribulokinase (L-ribulose), EC 2.7.1.16
   ATP + L-Ribulose → ADP + H+ + L-Ribulose 5-phosphate  (cytoplasm)
   Genes: LEUM_RS04165
   MetaNetX MNXR5448

19. Xylulokinase, EC 2.7.1.17
   ATP + D-xylulose → ADP + H+ + D-xylulose 5-phosphate(2-)  (cytoplasm)
   Genes: xylB
   KEGG R01639; MetaNetX MNXR105255

Genes: rbsK, 203120.7.1996_2.peg, zwf, 203120.7.548_18.peg, 203120.7.921_18.peg, gntK, LEUM_RS09160, LEUM_RS01415, LEUM_RS03015, 203120.7.652_32.peg, pgmB, LEUM_RS03400, LEUM_RS09500, LEUM_RS04165, thiM, rpe, LEUM_RS06945, 203120.7.788_39.peg, 203120.7.1166_42.peg, LEUM_RS09550, LEUM_RS07115, xylB